Organism: Oryza sativa ssp. japonica
Source: MapMan bin assignment (PLAZA 5.0)

Genes assigned to this bin (3):
- LOC9266781 (replication protein A 32 kDa subunit C-like)
- LOC4330068 (replication protein A 32 kDa subunit B-like)
- LOC4331236 (replication protein A 32 kDa subunit A-like)

MapMan bin: Cell cycle organisation > DNA replication > elongation > single-stranded-DNA binding RPA complex > component RPA2
Identifier: 13.2.3.5.2
Parent bin: Cell cycle organisation > DNA replication > elongation > single-stranded-DNA binding RPA complex
